# Ubiquinone and other terpenoid-quinone biosynthesis - Brevundimonas goettingensis
KEGG pathway bgoe00130
Organism: Brevundimonas goettingensis (Prokaryotes > Bacteria > Alphaproteobacteria > Brevundimonas)
The steps and any description are KEGG's general ones. This genome's genes are matched to them by orthology.
Class: Metabolism > Metabolism of cofactors and vitamins

Ubiquinone (UQ), also called coenzyme Q, and plastoquinone (PQ) are electron carriers in oxidative phosphorylation and photosynthesis, respectively. The quinoid nucleus of ubiquinone is derived from the shikimate pathway; 4-hydroxybenzoate is directly formed from chorismate in bacteria, while it can be formed from either chorismate or tyrosine in yeast. The following biosynthesis of terpenoid moiety involves reactions of prenylation, decarboxylation, and three hydroxylations alternating with three methylations. The order of these reactions are somewhat different between bacteria and yeast. Phylloquinone (vitamin K1), menaquinone (vitamin K2), and tocopherol (vitamin E) are fat-soluble vitamins. Phylloquinone is a compound present in all photosynthetic plants serving as a cofactor for photosystem I-mediated electron transport. Menaquinone is an obligatory component of the electron-transfer pathway in bacteria.

## Ubiquinone biosynthesis, prokaryotes, chorismate (+ polyprenyl-PP) => ubiquinol (module M00117, partly present)
1. Chorismate <=> 4-Hydroxybenzoate. Reaction R01302. No gene is listed for this step.
2. 4-Hydroxybenzoate + all-trans-Polyprenyl diphosphate => 4-Hydroxy-3-polyprenylbenzoate. all-trans-Polyprenyl diphosphate + 4-Hydroxybenzoate <=> 4-Hydroxy-3-polyprenylbenzoate + Diphosphate (R05000, EC 2.5.1.39). Catalysed by 4-hydroxybenzoate polyprenyltransferase: IFJ75_00780.
3. 4-Hydroxy-3-polyprenylbenzoate => 2-Polyprenylphenol. 2-Polyprenylphenol + CO2 <=> 4-Hydroxy-3-polyprenylbenzoate (R04985, EC 4.1.1.98). Catalysed by 4-hydroxy-3-polyprenylbenzoate decarboxylase: IFJ75_09640; flavin prenyltransferase: IFJ75_02305.
4. 2-Polyprenylphenol => 2-Polyprenyl-6-hydroxyphenol. Reaction R08768. No gene is listed for this step.
5. 2-Polyprenyl-6-hydroxyphenol => 2-Polyprenyl-6-methoxyphenol. 2-Polyprenyl-6-hydroxyphenol + S-Adenosyl-L-methionine <=> 2-Polyprenyl-6-methoxyphenol + S-Adenosyl-L-homocysteine (R08769, EC 2.1.1.222). Catalysed by 2-polyprenyl-6-hydroxyphenyl methylase / 3-demethylubiquinone-9 3-methyltransferase: ubiG (IFJ75_15770).
6. 2-Polyprenyl-6-methoxyphenol => 2-Methoxy-6-all-trans-polyprenyl-1,4-benzoquinol. 2-Polyprenyl-6-methoxyphenol + Oxygen <=> 2-Methoxy-6-all-trans-polyprenyl-1,4-benzoquinol + H2O (R12658, EC 1.14.13.-). Catalysed by 2-octaprenyl-6-methoxyphenol hydroxylase: IFJ75_17070.
7. 2-Methoxy-6-all-trans-polyprenyl-1,4-benzoquinol => 5-Methoxy-2-methyl-3-(all-trans-polyprenyl)benzene-1,4-diol. S-Adenosyl-L-methionine + 2-Methoxy-6-all-trans-polyprenyl-1,4-benzoquinol <=> S-Adenosyl-L-homocysteine + 5-Methoxy-2-methyl-3-(all-trans-polyprenyl)benzene-1,4-diol (R09737, EC 2.1.1.201). Catalysed by demethylmenaquinone methyltransferase / 2-methoxy-6-polyprenyl-1,4-benzoquinol methylase: IFJ75_14530.
8. 5-Methoxy-2-methyl-3-(all-trans-polyprenyl)benzene-1,4-diol => 3-Demethylubiquinol. 5-Methoxy-2-methyl-3-(all-trans-polyprenyl)benzene-1,4-diol + Reduced acceptor + Oxygen <=> 3-Demethylubiquinol + Acceptor + H2O (R12067, EC 1.14.99.60). Catalysed by 3-demethoxyubiquinol 3-hydroxylase: IFJ75_15065.
9. 3-Demethylubiquinol => Ubiquinol. S-Adenosyl-L-methionine + 3-Demethylubiquinol <=> S-Adenosyl-L-homocysteine + Ubiquinol (R12657, EC 2.1.1.64). Catalysed by 2-polyprenyl-6-hydroxyphenyl methylase / 3-demethylubiquinone-9 3-methyltransferase: ubiG.

## Further reactions
* Demethylmenaquinol => Menaquinol. Demethylmenaquinol + S-Adenosyl-L-methionine <=> Menaquinol + S-Adenosyl-L-homocysteine (R09736, EC 2.1.1.163). Catalysed by demethylmenaquinone methyltransferase / 2-methoxy-6-polyprenyl-1,4-benzoquinol methylase: IFJ75_14530.
* Phylloquinone => Phylloquinol. Phylloquinone + NADH + H+ <=> Phylloquinol + NAD+ (R03816, EC 1.6.5.2). Catalysed by NAD(P)H dehydrogenase (quinone): wrbA (IFJ75_06675).
* Links 2-Polyprenyl-3-methyl-6-methoxy-1,4-benzoquinone and 2-Polyprenyl-3-methyl-5-hydroxy-6-methoxy-1,4-benzoquinone. 2-Polyprenyl-3-methyl-6-methoxy-1,4-benzoquinone + Reduced acceptor + Oxygen <=> 2-Polyprenyl-3-methyl-5-hydroxy-6-methoxy-1,4-benzoquinone + Acceptor + H2O (R08775, EC 1.14.13.-). Catalysed by 3-demethoxyubiquinol 3-hydroxylase: IFJ75_15065.
* Menaquinone => Menaquinol. Menaquinone + H+ + NADH <=> Menaquinol + NAD+ (R02964, EC 1.6.5.2). Catalysed by NAD(P)H dehydrogenase (quinone): wrbA.
* 3-(4-Hydroxyphenyl)pyruvate => Homogentisate. 3-(4-Hydroxyphenyl)pyruvate + Oxygen <=> Homogentisate + CO2 (R02521, EC 1.13.11.27). Catalysed by 4-hydroxyphenylpyruvate dioxygenase: hppD (IFJ75_15080).
* 2-Polyprenyl-6-methoxyphenol + Oxygen <=> 2-Polyprenyl-6-methoxy-1,4-benzoquinone + H2O (R08773, EC 1.14.13.-). Catalysed by 2-octaprenyl-6-methoxyphenol hydroxylase: IFJ75_17070.
* 2-Polyprenyl-6-methoxy-1,4-benzoquinone + S-Adenosyl-L-methionine <=> 2-Polyprenyl-3-methyl-6-methoxy-1,4-benzoquinone + S-Adenosyl-L-homocysteine (R08774). Catalysed by demethylmenaquinone methyltransferase / 2-methoxy-6-polyprenyl-1,4-benzoquinol methylase: IFJ75_14530.

## Compounds on the reference map, across all species
L-Tyrosine; 4-Hydroxybenzoate; p-Coumaroyl-CoA; Chorismate; Geranyl diphosphate; Geranylgeranyl diphosphate; Ubiquinol; trans-Cinnamate; Homogentisate; 4-Coumarate; Menaquinone; Isochorismate; 3-(4-Hydroxyphenyl)pyruvate; Phylloquinone; alpha-Tocopherol; gamma-Tocopherol; 2-Succinylbenzoate; 4-Hydroxybenzoyl-CoA; 2-Succinylbenzoyl-CoA; Phylloquinol; 1,4-Dihydroxy-2-naphthoate; (R)-3-(4-Hydroxyphenyl)lactate; 4-(beta-D-Glucosyloxy)benzoate; all-trans-Nonaprenyl diphosphate; Phytyl diphosphate; 2-Polyprenylphenol; (1R,6R)-6-Hydroxy-2-succinylcyclohexa-2,4-diene-1-carboxylate; Menaquinol; all-trans-Polyprenyl diphosphate; 4-Hydroxy-3-polyprenylbenzoate; Vitamin K1 epoxide; Spirodilactone; Geranylhydroquinone; 2-Phytyl-1,4-naphthoquinone; delta-Tocopherol; beta-Tocopherol; alpha-Tocotrienol; beta-Tocotrienol; gamma-Tocotrienol; delta-Tocotrienol; 1,4-Dihydroxy-2-naphthoyl-CoA; 2-Methyl-6-phytylquinol; 2,3-Dimethyl-5-phytylquinol; 2-Succinyl-5-enolpyruvyl-6-hydroxy-3-cyclohexene-1-carboxylate; Plastoquinol-9; Futalosine; Dehypoxanthine futalosine; Cyclic dehypoxanthine futalosine; 1,4-Dihydroxy-6-naphthoate; Shikonin; 2-Polyprenyl-6-hydroxyphenol; 2-Polyprenyl-6-methoxyphenol; 3,4-Dihydroxy-5-polyprenylbenzoate; 3-Methoxy-4-hydroxy-5-polyprenylbenzoate; 2-Methyl-6-solanyl-1,4-benzoquinol; Geranyl-hydroxybenzoate; 3''-Hydroxy-geranylhydroquinone; Deoxyshikonin; Dihydroechinofuran; Dihydroshikonofuran; Demethylmenaquinol; 2-Methoxy-6-all-trans-polyprenyl-1,4-benzoquinol; 5-Methoxy-2-methyl-3-(all-trans-polyprenyl)benzene-1,4-diol; 2,3-Epoxymenaquinone; 6-Geranylgeranyl-2-methylbenzene-1,4-diol; 6-Geranylgeranyl-2,3-dimethylbenzene-1,4-diol; 3-[(1-Carboxyvinyl)oxy]benzoate; 6-Amino-6-deoxyfutalosine; Demethylphylloquinol; 3-Demethylubiquinol; 2-Carboxy-1,4-naphthoquinone

## Related pathways
* Oxidative phosphorylation; Phenylalanine, tyrosine and tryptophan biosynthesis; Terpenoid backbone biosynthesis
